Metabolic network seed_Opt83332_1 of Mycobacterium tuberculosis (strain ATCC 25618 / H37Rv): one group of reactions.

- S-Adenosyl-L-homocysteine hydrolase (rxn00141): S-adenosyl-L-homocysteine + H2O <=> adenosine + L-homocysteine [cytoplasm]. Genes: peg.3251

Group: Hydrolases: acting on carbon-sulfur bonds (EC 3.13)
